# Secondary metabolism > terpenoids > terpene biosynthesis > isopentenyl phosphate kinase

Organism: Asparagus officinalis
Source: MapMan bin assignment (PLAZA 5.0)

Genes assigned to this bin (1):
- evm.TU.AsparagusV1_07.3006.V1.1

Identifier: 9.1.4.1
Parent bin: Secondary metabolism > terpenoids > terpene biosynthesis
